Pathway: Polycomb repressive complex - Taeniopygia guttata (zebra finch)
KEGG pathway tgu03083
Organism: Taeniopygia guttata (zebra finch) (Eukaryotes > Animals > Birds > Passeriformes)
Genes are placed on KEGG's reference pathway by orthology. The organism may not use every step.
Class: Genetic Information Processing > Chromosome

## Genes
- SKP1 (100225726): S-phase kinase-associated protein 1 [K03094]
- MAX (115495675): protein max isoform X2 [K04453]
- CREBBP (100227395): CREB-binding protein isoform X1 [K04498; EC 2.3.1.48]
- EP300 (100231106): histone acetyltransferase p300 [K04498; EC 2.3.1.48]
- TFDP1 (100189991): transcription factor Dp-1 [K04683]
- HDAC2 (100218599): histone deacetylase 1/2 [K06067; EC 3.5.1.98]
- HDAC1 (100220830): histone deacetylase 1/2 [K06067; EC 3.5.1.98]
- UBE2D1 (100221279): ubiquitin-conjugating enzyme E2 D1 isoform X1 [K06689; EC 2.3.2.23]
- UBE2D2 (100227709): ubiquitin-conjugating enzyme E2 D2 [K06689; EC 2.3.2.23]
- UBE2D3 (105759215): ubiquitin-conjugating enzyme E2 D3 isoform X2 [K06689; EC 2.3.2.23]
- BAP1 (100224993): ubiquitin carboxyl-terminal hydrolase BAP1 isoform X1 [K08588; EC 3.4.19.12]
- YY1 (100229529): transcriptional repressor protein YY1 [K09201]
- E2F6 (100230762): transcription factor E2F6 isoform X3 [K09390]
- FOXK2 (100217827): forkhead box protein K2 [K09404]
- FOXK1 (101233828): forkhead box protein K1 [K09404]
- OGT (100224237): protein O-GlcNAc transferase [K09667; EC 2.4.1.255]
- KDM2B (100218907): lysine-specific demethylase 2B isoform X6 [K10276; EC 1.14.11.27]
- KDM2A (100230512): lysine-specific demethylase 2A [K10276; EC 1.14.11.27]
- RNF2 (100224828): E3 ubiquitin-protein ligase RING2 [K10695; EC 2.3.2.27]
- RBBP4 (100230494): histone-binding protein RBBP4 [K10752]
- EZH2 (100226728): [histone H3]-lysine27 N-trimethyltransferase EZH2 [K11430; EC 2.1.1.356]
- CBX2 (115497610): chromobox protein homolog 2 [K11451]
- CBX4 (100222038): E3 SUMO-protein ligase CBX4 [K11452; EC 2.3.2.-]
- CBX6 (100219537): chromobox protein 6 [K11453]
- CBX7 (100229825): chromobox protein 7 [K11454]
- CBX8 (100232666): chromobox protein 8 [K11455]
- PHC1 (100223084): polyhomeotic-like protein 1 [K11456]
- PHC2 (100232462): polyhomeotic-like protein 2 [K11457]
- PHC3 (100219263): polyhomeotic-like protein 3 [K11458]
- BMI1 (105758969): polycomb group RING finger protein 4 [K11459]
- PCGF2 (115490723): polycomb group RING finger protein 2 [K11460]
- SCMH1 (100229452): polycomb protein SCMH1 [K11461]
- EED (100224023): polycomb protein EED [K11462]
- SUZ12 (100228788): polycomb protein SUZ12 [K11463]
- SCML2 (100228898): sex comb on midleg-like protein 2 [K11465]
- PHF1 (115493119): PHD finger protein 1 [K11467]
- YAF2 (100221270): YY1-associated factor 2 [K11468]
- RYBP (100219828): RING1 and YY1-binding protein [K11469]
- PCGF6 (100219913): polycomb group RING finger protein 6 [K11470]
- ASXL1 (100221913): additional sex combs-like protein [K11471]
- ASXL3 (100223030): additional sex combs-like protein [K11471]
- ASXL2 (115494590): additional sex combs-like protein [K11471]
- 116807267: additional sex combs-like protein [K11471]
- JARID2 (100230783): protein Jumonji [K11478]
- MTF2 (100228056): metal-response element-binding transcription factor 2 isoform X1 [K11485]
- PHF19 (100218232): PHD finger protein 19 [K11486]
- PCGF1 (115494798): polycomb group RING finger protein 1 [K11487]
- PCGF3 (100221859): polycomb group RING finger protein 3 [K11488]
- PCGF5 (100224763): polycomb group RING finger protein 5 [K11489]
- CBX3 (100217763): chromobox protein 3 [K11586]
- RBBP7 (100229904): histone-binding protein RBBP7 [K11659]
- DCAF7 (100221726): DDB1- and CUL4-associated factor 7 [K11805]
- USP7 (100221531): ubiquitin carboxyl-terminal hydrolase 7 isoform X2 [K11838; EC 3.4.19.12]
- USP16 (100224800): ubiquitin carboxyl-terminal hydrolase 16 isoform X1 [K11844; EC 3.4.19.12]
- USP45 (100232138): ubiquitin carboxyl-terminal hydrolase 45 isoform X1 [K11844; EC 3.4.19.12]
- TEX10 (100229099): pre-rRNA-processing protein IPI1 [K14827]
- WDR5 (100227253): COMPASS component SWD3 [K14963]
- EZH1 (100227472): [histone H3]-lysine27 N-trimethyltransferase EZH1 [K17451; EC 2.1.1.356]
- AEBP2 (100218247): zinc finger protein AEBP2 isoform X1 [K17452]
- AUTS2 (116809141): autism susceptibility gene 2 protein [K23214]
- BCOR (100224164): bcl-6 corepressor [K23215]
- MBD5 (100230961): methyl-CpG-binding domain protein 5 [K23219]
- MGA (100222903): MAX gene-associated protein [K23399]
- BCORL1 (100217816): BCL-6 corepressor-like protein 1 isoform X2 [K26199]
- FBRSL1 (100221779): fibrosin-1-like protein [K26254]
- EPOP (115490721): elongin BC and Polycomb repressive complex 2-associated protein [K26259]
- LCOR (100223733): ligand-dependent corepressor [K26260]
- SFMBT2 (100218182): scm-like with four MBT domains protein [K26269]
- SFMBT1 (100224107): scm-like with four MBT domains protein [K26269]
